Dimethylallyl diphosphate biosynthesis in Croceivirga radicis

Class: Isoprenoid biosynthesis. Proteins placed by automatic annotation (unreviewed entries).

Other members. Genes: BUL40_14545 (A0A1V6LNM4)
